NAD Metabolism in Galbibacter marinus ck I2 15
Subsystem of EMBL GEMs Galbibacter marinus ck I2 15, a genome-scale metabolic model of Galbibacter marinus ck I2 15. It holds 6 reactions and 6 genes.
The model file names no subsystems; reactions are grouped by the subsystem or pathway that their identifiers have in BiGG, VMH, KEGG or MetaCyc, so a group may be only a fragment of its pathway.

- ATP + Deamino-NAD+ + L-Glutamine + H2O => AMP + L-Glutamate + H+ + Nicotinamide adenine dinucleotide + Diphosphate in the cytosol. Nicotinate-mononucleotide adenylyltransferase (EC 6.3.5.1), encoded by WP_008990919.1 or WP_008991384.1.
- H2O + NMN => Phosphate + N Ribosylnicotinamide C11H15N2O5 in the cytosol. Nicotinamide ribonucleotide phosphohydrolase (EC 3.1.3.5), encoded by WP_008990837.1 or WP_008991445.1 or WP_008991446.1.
- Phosphate + N Ribosylnicotinamide C11H15N2O5 <=> H+ + Nicotinamide + Alpha-D-Ribose 1-phosphate in the cytosol. Purine nucleoside phosphorylase (EC 2.4.2.1), encoded by WP_008992556.1.
- H+ + Nicotinate + Alpha-D-Ribose 1-phosphate => Phosphate + Nicotinate D-ribonucleoside in the cytosol. Nucleotide phosphatase (EC 2.4.2.1), encoded by WP_008992556.1.
- ATP + Nicotinate D-ribonucleoside => ADP + H+ + Nicotinate D-ribonucleotide in the cytosol. Nicotinate D-ribonucleotide synthase (ATP) (EC 2.7.1.173), encoded by WP_008991445.1 or WP_008991446.1.
- H2O + Nicotinate D-ribonucleotide => Phosphate + Nicotinate D-ribonucleoside in the cytosol. 5'-nucleotidase (EC 3.1.3.5), encoded by WP_008990837.1.